A pathway in Canis familiaris.

Interactions:
- TNFRSF10C (LOC100688321) inhibits TNFSF10
- TNFSF10 leads to TNFRSF10A
- TNFSF10 leads to TNFRSF10B (LOC100688321)
- TNFRSF10A leads to TRADD
- TRADD leads to FADD
- FADD -- CASP8
- TNFRSF10B (LOC100688321) leads to TRADD
- TNFRSF10D (LOC100688321) inhibits TNFSF10
- TNFRSF6B inhibits FASLG
- FASLG leads to FAS
- FAS leads to FADD
- IL1R1 leads to TRADD
- TRADD leads to RIPK1
- RIPK1 leads to CRADD
- TNFRSF1A -- TRADD
- TNFRSF25 -- TRADD
- (CRADD, CASP2) leads to CASP2
- CASP2 leads to BID
- BID leads to BAX [mitochondria]
- TP53 leads to PIDD (PIDD1)
- PIDD (PIDD1) leads to CRADD
- TNFRSF11B inhibits TNFSF10
- MT-RNR2 inhibits BID
- Ca²⁺ leads to CAPNS1
- CAPNS1 leads to BID
- BIRC5 leads to PRKD1
- PRKD1 leads to CFLAR
- PRKD1 leads to PEA15
- CFLAR inhibits CASP8
- PEA15 inhibits CASP8
- BCL2A1 inhibits BID
- PTPN13 inhibits DISC
- DISC leads to CASP2
- CASP2 leads to CASP8
- CASP8 leads to BID
- CASP10 -- DISC
- MADD leads to DISC
- (MIR29B1, MIR29B2) inhibits MCL1 [mitochondria] (PMID 17404574)
- BNIP3 [mitochondria] leads to BAK1 [mitochondria]
- BAK1 [mitochondria] -- MCL1 [mitochondria]
- BAK1 [mitochondria] -- BCL2L2 [mitochondria]
- BAK1 [mitochondria] -- BCL2L10 [mitochondria]
- BMF [mitochondria] -- BAK1 [mitochondria]
- BCL2 [mitochondria] inhibits BAK1 [mitochondria]
- PMAIP1 [mitochondria] -- BAK1 [mitochondria]
- HSP70 (HSPA1A) inhibits BCL2L1 [mitochondria]
- BCL2L1 [mitochondria] -- BAK1 [mitochondria]
- BOK [mitochondria] leads to (APAF1, CASP9, CYCS)
- BOK [mitochondria] leads to HTRA2
- BOK [mitochondria] leads to ENDOG
- BCL2L1 [mitochondria] leads to BAK1 [mitochondria]
- BCL2L11 [mitochondria] -- BAK1 [mitochondria]
- (CASP2, CASP3, CASP7) leads to DFFA
- (CASP2, CASP3, CASP7) leads to CASP4
- DFFA inhibits DFFB
- DFFB leads to DNA fragmentation
- CASP4 leads to CASP6
- CASP6 leads to CASP3
- CASP3 leads to CASP1
- CASP1 leads to CASP6
- (APAF1, CASP9, CYCS) leads to CASP7
- DIABLO inhibits BIRC5
- DIABLO inhibits BIRC3
- BIRC3 inhibits CASP3
- BIRC6 inhibits CASP9
- SEPTIN4 inhibits BIRC3
- CDKN2A leads to DNA
- (MADD, CFLAR, TNFRSF1A) leads to ERK
- ERK leads to DNA
- CFLAR leads to DAXX
- DAXX leads to FOS
- DAXX leads to MAP3K5
- FOS leads to DNA
- MAP3K5 leads to MAPK8
- MAP3K5 leads to DAXX
- MAPK8 leads to JUN
- JUN leads to DNA
- TOLLIP leads to TRAF6
- TOLLIP leads to MAP3K14
- TRAF6 leads to MAPK8
- MAP3K14 leads to IKBKB
- IKBKB leads to NFKBIA
- NFKBIA leads to NFKB1
- NFKB1 leads to DNA
- IL1R2 inhibits IL1R1
- TNFRSF1B leads to TRAFs
- TRAFs leads to MAP3K14
- TRAFs leads to MAP3K5
- TNFRSF1A leads to TRADD
- TNFRSF1A leads to RIPK1
- TRADD -- TRAFs
- TRADD leads to TRAF3
- TRAF3 inhibits TRAFs
- RIPK1 leads to MAP3K14
- TNFRSF25 leads to TRAFs
- FAS leads to DAXX

Also drawn, without a connecting line: BIRC2; XIAP

Genes and proteins (86): MAPK8, MIR29B1, BIRC3, IL1R1, JUN, NFKBIA, DAXX, BIRC5, BCL2A1, CASP2, APAF1, BOK, IKBKB, BCL2L11, BAX, TOLLIP, TNFRSF11B, IL1R2, MADD, CFLAR, AIFM1, TRADD, FASLG, TRAF6, CASP3, CASP4, MAP3K14, TNFRSF25, ERK, MYD88, CASP6, TNFRSF1B, CRADD, SEPTIN4, CASP9, CDKN2A, BLK, BAG3, HSPA1A, PIDD1, BIRC6, BIK, CYCS, MAP3K5, BAD, BCL2L2, BID, TP53, CASP7, TNFRSF1A, HRK, PRKD1, XIAP, CAPNS1, AIFM2, MCL1, BMF, TNFRSF6B, PTRH2, RIPK1, PTPN13, ENDOG, TNFSF10, BAK1, HTRA2, DFFA, BNIP3, PEA15, CASP10, FOS, FADD, DFFB, FAS, CASP8, LOC100688321, BCL2, DIABLO, IRAK1, NFKB1, BCL2L1, TRAF3, BIRC2, BIRC7, BBC3, PMAIP1, MIR29B2

Metabolites: Ca²⁺ (HMDB0000464)

Pathway name: Apoptosis modulation and signaling
Canis familiaris pathway, WikiPathways WP1772
This pathway was inferred from Homo sapiens pathway WP1772.gpml (WP1772_r139944) with a 86.0% conversion rate.
Classified as: regulatory pathway; signaling pathway; apoptotic cell death pathway

Apoptosis, or cell death program, can be activated by various mechanisms within the extrinsic and the intrinsic pathway. While activation of cell death receptors leads to the engagement of the extrinsic pathway, the intrinsic pathway is activated by mitochondria during cellular stress, both resulting in an activation of caspases. 
In the present pathway we emphasized the activation of caspases by those two pathways in pancreatic cancer (PDAC) cells. Please notice, that PDAC cells are so called type-II cells. In these cells the activation of cell death receptors is not sufficient to activated caspases. By cleavage of Bid, type-II cells activate the intrinsic pathway as "amplification loop". 

Proteins on this pathway have targeted assays available via the CPTAC Assay Portal

Diagram labels: The interactions of this pathway were computationally validated. See reference.; PIDDosome; Mitochondria; "Amplification loop"; Activation of caspases: extrinsic pathway; Apoptosome; Apoptotic factors; Modulation of apoptosis; Activation of caspases: intrinsic pathway
References:
- Mott JL et al. (2007) mir-29 regulates Mcl-1 protein expression and apoptosis. Oncogene. PMID 17404574
- Rückert F et al. (2010) Examination of apoptosis signaling in pancreatic cancer by computational signal transduction analysis. PLoS One. PMID 20808857